Phenylalanine, tyrosine and tryptophan biosynthesis - Pelagovum pacificum
KEGG pathway ppaf00400
Organism: Pelagovum pacificum (Prokaryotes > Bacteria > Alphaproteobacteria > Pelagovum)
Genes are placed on KEGG's reference pathway by orthology. The organism may not use every step.
Class: Metabolism > Amino acid metabolism

Shikimate pathway, phosphoenolpyruvate + erythrose-4P => chorismate (module M00022, complete in this genome):
1) Phosphoenolpyruvate + D-Erythrose 4-phosphate => 2-Dehydro-3-deoxy-D-arabino-heptonate 7-phosphate. Phosphoenolpyruvate + D-Erythrose 4-phosphate + H2O <=> 2-Dehydro-3-deoxy-D-arabino-heptonate 7-phosphate + Orthophosphate (R01826, EC 2.5.1.54). Catalysed by 3-deoxy-7-phosphoheptulonate synthase: I8N54_09370.
2) 2-Dehydro-3-deoxy-D-arabino-heptonate 7-phosphate => 3-Dehydroquinate. 2-Dehydro-3-deoxy-D-arabino-heptonate 7-phosphate <=> 3-Dehydroquinate + Orthophosphate (R03083, EC 4.2.3.4). Catalysed by 3-dehydroquinate synthase: I8N54_09925.
3) 3-Dehydroquinate <=> 3-Dehydroshikimate. 3-Dehydroquinate <=> 3-Dehydroshikimate + H2O (R03084, EC 4.2.1.10). Catalysed by 3-dehydroquinate dehydratase II: aroQ (I8N54_18380).
4) 3-Dehydroshikimate <=> Shikimate. Shikimate + NADP+ <=> 3-Dehydroshikimate + NADPH + H+ (R02413, EC 1.1.1.25). Catalysed by shikimate dehydrogenase: I8N54_18710.
5) Shikimate => Shikimate 3-phosphate. ATP + Shikimate <=> ADP + Shikimate 3-phosphate (R02412, EC 2.7.1.71). Catalysed by shikimate kinase: I8N54_09930.
6) Shikimate 3-phosphate <=> 5-O-(1-Carboxyvinyl)-3-phosphoshikimate. Phosphoenolpyruvate + Shikimate 3-phosphate <=> Orthophosphate + 5-O-(1-Carboxyvinyl)-3-phosphoshikimate (R03460, EC 2.5.1.19). Catalysed by 3-phosphoshikimate 1-carboxyvinyltransferase: aroA (I8N54_16285).
7) 5-O-(1-Carboxyvinyl)-3-phosphoshikimate => Chorismate. 5-O-(1-Carboxyvinyl)-3-phosphoshikimate <=> Chorismate + Orthophosphate (R01714, EC 4.2.3.5). Catalysed by chorismate synthase: aroC (I8N54_00185).

Tryptophan biosynthesis, chorismate => tryptophan (module M00023, complete in this genome):
1) Chorismate => Anthranilate. Chorismate + Ammonia <=> Anthranilate + Pyruvate + H2O (R00985, EC 4.1.3.27). Catalysed by anthranilate synthase component I: I8N54_08620; anthranilate synthase component II: I8N54_08605. Alternatively: Chorismate + L-Glutamine <=> Anthranilate + Pyruvate + L-Glutamate (R00986, EC 4.1.3.27). Catalysed by anthranilate synthase component I: I8N54_08620; anthranilate synthase component II: I8N54_08605.
2) Anthranilate <=> N-(5-Phospho-D-ribosyl)anthranilate. N-(5-Phospho-D-ribosyl)anthranilate + Diphosphate <=> Anthranilate + 5-Phospho-alpha-D-ribose 1-diphosphate (R01073, EC 2.4.2.18). Catalysed by anthranilate phosphoribosyltransferase: trpD (I8N54_08600).
3) N-(5-Phospho-D-ribosyl)anthranilate <=> 1-(2-Carboxyphenylamino)-1-deoxy-D-ribulose 5-phosphate (R03509, EC 5.3.1.24). Catalysed by phosphoribosylanthranilate isomerase: I8N54_16260.
4) 1-(2-Carboxyphenylamino)-1-deoxy-D-ribulose 5-phosphate <=> Indoleglycerol phosphate. 1-(2-Carboxyphenylamino)-1-deoxy-D-ribulose 5-phosphate <=> Indoleglycerol phosphate + CO2 + H2O (R03508, EC 4.1.1.48). Catalysed by indole-3-glycerol phosphate synthase: trpC (I8N54_08595).
5) Indoleglycerol phosphate <=> L-Tryptophan. L-Serine + Indoleglycerol phosphate <=> L-Tryptophan + D-Glyceraldehyde 3-phosphate + H2O (R02722, EC 4.2.1.20). Catalysed by tryptophan synthase alpha chain: I8N54_02660; tryptophan synthase beta chain: trpB (I8N54_16255).

Phenylalanine biosynthesis, chorismate => phenylpyruvate => phenylalanine (module M00024, partly present):
1) Chorismate <=> Prephenate (R01715, EC 5.4.99.5). Catalysed by chorismate mutase: I8N54_02320.
2) Prephenate => Phenylpyruvate. Prephenate <=> Phenylpyruvate + H2O + CO2 (R01373, EC 4.2.1.51). Catalysed by prephenate dehydratase: I8N54_17180.
3) Phenylpyruvate <=> L-Phenylalanine. L-Phenylalanine + 2-Oxoglutarate <=> Phenylpyruvate + L-Glutamate (R00694, EC 2.6.1.1, 2.6.1.9). Catalysed by aspartate aminotransferase: I8N54_05690; aspartate aminotransferase: I8N54_17755; histidinol-phosphate aminotransferase: I8N54_12035, I8N54_14975.

Further reactions:
* Prephenate <=> 3-(4-Hydroxyphenyl)pyruvate. Prephenate + NAD+ <=> 3-(4-Hydroxyphenyl)pyruvate + CO2 + NADH + H+ (R01728, EC 1.3.1.12). Catalysed by cyclohexadieny/prephenate dehydrogenase: I8N54_14970.
* 3-(4-Hydroxyphenyl)pyruvate <=> L-Tyrosine. L-Tyrosine + 2-Oxoglutarate <=> 3-(4-Hydroxyphenyl)pyruvate + L-Glutamate (R00734, EC 2.6.1.1, 2.6.1.9). Catalysed by aspartate aminotransferase: I8N54_05690; aspartate aminotransferase: I8N54_17755; histidinol-phosphate aminotransferase: I8N54_12035, I8N54_14975.
* L-Arogenate => L-Tyrosine. L-Arogenate + NAD+ <=> L-Tyrosine + CO2 + NADH + H+ (R00732, EC 1.3.1.43). Catalysed by cyclohexadieny/prephenate dehydrogenase: I8N54_14970.
* L-Arogenate => L-Phenylalanine. L-Arogenate <=> L-Phenylalanine + H2O + CO2 (R00691, EC 4.2.1.51). Catalysed by prephenate dehydratase: I8N54_17180.
* Indoleglycerol phosphate <=> Indole. Indoleglycerol phosphate <=> Indole + D-Glyceraldehyde 3-phosphate (R02340, EC 4.2.1.20). Catalysed by tryptophan synthase alpha chain: I8N54_02660; tryptophan synthase beta chain: trpB.
* Indole => L-Tryptophan. L-Serine + Indole <=> L-Tryptophan + H2O (R00674, EC 4.2.1.20). Catalysed by tryptophan synthase alpha chain: I8N54_02660; tryptophan synthase beta chain: trpB.

Modules complete in this genome:
* Shikimate pathway, phosphoenolpyruvate + erythrose-4P => chorismate (M00022)
* Tryptophan biosynthesis, chorismate => tryptophan (M00023)
